Pathway: Fatty acid biosynthesis - Candidatus Blochmanniella camponoti
KEGG pathway bhb00061
Organism: Candidatus Blochmanniella camponoti (Prokaryotes > Bacteria > Enterobacteria > Blochmanniella)
The steps and any description are KEGG's general ones. This genome's genes are matched to them by orthology.
Class: Metabolism > Lipid metabolism

[Fatty acid biosynthesis, elongation (module M00083, complete in this genome)]
Step 1: Acetyl-[acyl-carrier protein] + Malonyl-[acyl-carrier protein] => Acetoacetyl-[acp]. Acetyl-[acyl-carrier protein] + Malonyl-[acyl-carrier protein] <=> Acetoacetyl-[acp] + CO2 + Acyl-carrier protein (R04355, EC 2.3.1.41). Catalysed by 3-oxoacyl-[acyl-carrier-protein] synthase I: fabB (M9394_00845).
Step 2: Acetoacetyl-[acp] <=> (3R)-3-Hydroxybutanoyl-[acyl-carrier protein]. (3R)-3-Hydroxybutanoyl-[acyl-carrier protein] + NADP+ <=> Acetoacetyl-[acp] + NADPH + H+ (R04533, EC 1.1.1.100). Catalysed by 3-oxoacyl-[acyl-carrier protein] reductase: fabG (M9394_00350).
Step 3: (3R)-3-Hydroxybutanoyl-[acyl-carrier protein] <=> But-2-enoyl-[acyl-carrier protein]. (3R)-3-Hydroxybutanoyl-[acyl-carrier protein] <=> But-2-enoyl-[acyl-carrier protein] + H2O (R04428, EC 4.2.1.59). Catalysed by 3-hydroxyacyl-[acyl-carrier protein] dehydratase / trans-2-decenoyl-[acyl-carrier protein] isomerase: fabA (M9394_00435); 3-hydroxyacyl-[acyl-carrier-protein] dehydratase: fabZ (M9394_03030).
Step 4: But-2-enoyl-[acyl-carrier protein] <=> Butyryl-[acp]. Reaction R04429 or R04430. No gene is listed for this step.
Step 5: Butyryl-[acp] + Malonyl-[acyl-carrier protein] => 3-Oxohexanoyl-[acp]. Butyryl-[acp] + Malonyl-[acyl-carrier protein] <=> 3-Oxohexanoyl-[acp] + CO2 + Acyl-carrier protein (R04952, EC 2.3.1.41). Catalysed by 3-oxoacyl-[acyl-carrier-protein] synthase I: fabB.
Step 6: 3-Oxohexanoyl-[acp] <=> (3R)-3-Hydroxyhexanoyl-[acyl-carrier protein]. (3R)-3-Hydroxyhexanoyl-[acyl-carrier protein] + NADP+ <=> 3-Oxohexanoyl-[acp] + NADPH + H+ (R04953, EC 1.1.1.100). Catalysed by 3-oxoacyl-[acyl-carrier protein] reductase: fabG.
Step 7: (3R)-3-Hydroxyhexanoyl-[acyl-carrier protein] <=> trans-Hex-2-enoyl-[acp]. (3R)-3-Hydroxyhexanoyl-[acyl-carrier protein] <=> trans-Hex-2-enoyl-[acp] + H2O (R04954, EC 4.2.1.59). Catalysed by 3-hydroxyacyl-[acyl-carrier protein] dehydratase / trans-2-decenoyl-[acyl-carrier protein] isomerase: fabA; 3-hydroxyacyl-[acyl-carrier-protein] dehydratase: fabZ.
Step 8: trans-Hex-2-enoyl-[acp] <=> Hexanoyl-[acp]. Reaction R04955 or R04956. No gene is listed for this step.
Step 9: Hexanoyl-[acp] + Malonyl-[acyl-carrier protein] => 3-Oxooctanoyl-[acp]. Hexanoyl-[acp] + Malonyl-[acyl-carrier protein] <=> 3-Oxooctanoyl-[acp] + CO2 + Acyl-carrier protein (R04957, EC 2.3.1.41). Catalysed by 3-oxoacyl-[acyl-carrier-protein] synthase I: fabB.
Step 10: 3-Oxooctanoyl-[acp] <=> (3R)-3-Hydroxyoctanoyl-[acyl-carrier protein]. (3R)-3-Hydroxyoctanoyl-[acyl-carrier protein] + NADP+ <=> 3-Oxooctanoyl-[acp] + NADPH + H+ (R04536, EC 1.1.1.100). Catalysed by 3-oxoacyl-[acyl-carrier protein] reductase: fabG.
Step 11: (3R)-3-Hydroxyoctanoyl-[acyl-carrier protein] <=> trans-Oct-2-enoyl-[acp]. (3R)-3-Hydroxyoctanoyl-[acyl-carrier protein] <=> trans-Oct-2-enoyl-[acp] + H2O (R04537, EC 4.2.1.59). Catalysed by 3-hydroxyacyl-[acyl-carrier protein] dehydratase / trans-2-decenoyl-[acyl-carrier protein] isomerase: fabA; 3-hydroxyacyl-[acyl-carrier-protein] dehydratase: fabZ.
Step 12: trans-Oct-2-enoyl-[acp] <=> Octanoyl-[acp]. Reaction R04958 or R04959. No gene is listed for this step.
Step 13: Octanoyl-[acp] + Malonyl-[acyl-carrier protein] => 3-Oxodecanoyl-[acp]. Octanoyl-[acp] + Malonyl-[acyl-carrier protein] <=> 3-Oxodecanoyl-[acp] + CO2 + Acyl-carrier protein (R04960, EC 2.3.1.41). Catalysed by 3-oxoacyl-[acyl-carrier-protein] synthase I: fabB.
Step 14: 3-Oxodecanoyl-[acp] <=> (3R)-3-Hydroxydecanoyl-[acyl-carrier protein]. (3R)-3-Hydroxydecanoyl-[acyl-carrier protein] + NADP+ <=> 3-Oxodecanoyl-[acp] + NADPH (R04534, EC 1.1.1.100). Catalysed by 3-oxoacyl-[acyl-carrier protein] reductase: fabG.
Step 15: (3R)-3-Hydroxydecanoyl-[acyl-carrier protein] <=> trans-Dec-2-enoyl-[acp]. (3R)-3-Hydroxydecanoyl-[acyl-carrier protein] <=> trans-Dec-2-enoyl-[acp] + H2O (R04535, EC 4.2.1.59). Catalysed by 3-hydroxyacyl-[acyl-carrier protein] dehydratase / trans-2-decenoyl-[acyl-carrier protein] isomerase: fabA; 3-hydroxyacyl-[acyl-carrier-protein] dehydratase: fabZ.
Step 16: trans-Dec-2-enoyl-[acp] <=> Decanoyl-[acp]. Reaction R04961 or R04962. No gene is listed for this step.
Step 17: Decanoyl-[acp] + Malonyl-[acyl-carrier protein] => 3-Oxododecanoyl-[acp]. Decanoyl-[acp] + Malonyl-[acyl-carrier protein] <=> 3-Oxododecanoyl-[acp] + CO2 + Acyl-carrier protein (R04963, EC 2.3.1.41). Catalysed by 3-oxoacyl-[acyl-carrier-protein] synthase I: fabB.
Step 18: 3-Oxododecanoyl-[acp] <=> (3R)-3-Hydroxydodecanoyl-[acyl-carrier protein]. (3R)-3-Hydroxydodecanoyl-[acyl-carrier protein] + NADP+ <=> 3-Oxododecanoyl-[acp] + NADPH + H+ (R04964, EC 1.1.1.100). Catalysed by 3-oxoacyl-[acyl-carrier protein] reductase: fabG.
Step 19: (3R)-3-Hydroxydodecanoyl-[acyl-carrier protein] <=> trans-Dodec-2-enoyl-[acp]. (3R)-3-Hydroxydodecanoyl-[acyl-carrier protein] <=> trans-Dodec-2-enoyl-[acp] + H2O (R04965, EC 4.2.1.59). Catalysed by 3-hydroxyacyl-[acyl-carrier protein] dehydratase / trans-2-decenoyl-[acyl-carrier protein] isomerase: fabA; 3-hydroxyacyl-[acyl-carrier-protein] dehydratase: fabZ.
Step 20: trans-Dodec-2-enoyl-[acp] <=> Dodecanoyl-[acyl-carrier protein]. Reaction R04724 or R04725. No gene is listed for this step.
Step 21: Dodecanoyl-[acyl-carrier protein] + Malonyl-[acyl-carrier protein] => 3-Oxotetradecanoyl-[acp]. Dodecanoyl-[acyl-carrier protein] + Malonyl-[acyl-carrier protein] <=> 3-Oxotetradecanoyl-[acp] + CO2 + Acyl-carrier protein (R04726, EC 2.3.1.41). Catalysed by 3-oxoacyl-[acyl-carrier-protein] synthase I: fabB.
Step 22: 3-Oxotetradecanoyl-[acp] <=> (3R)-3-Hydroxytetradecanoyl-[acyl-carrier protein]. (3R)-3-Hydroxytetradecanoyl-[acyl-carrier protein] + NADP+ <=> 3-Oxotetradecanoyl-[acp] + NADPH + H+ (R04566, EC 1.1.1.100). Catalysed by 3-oxoacyl-[acyl-carrier protein] reductase: fabG.
Step 23: (3R)-3-Hydroxytetradecanoyl-[acyl-carrier protein] <=> trans-Tetradec-2-enoyl-[acp]. (3R)-3-Hydroxytetradecanoyl-[acyl-carrier protein] <=> trans-Tetradec-2-enoyl-[acp] + H2O (R04568, EC 4.2.1.59). Catalysed by 3-hydroxyacyl-[acyl-carrier protein] dehydratase / trans-2-decenoyl-[acyl-carrier protein] isomerase: fabA; 3-hydroxyacyl-[acyl-carrier-protein] dehydratase: fabZ.
Step 24: trans-Tetradec-2-enoyl-[acp] <=> Tetradecanoyl-[acp]. Reaction R04966 or R04967. No gene is listed for this step.
Step 25: Tetradecanoyl-[acp] + Malonyl-[acyl-carrier protein] => 3-Oxohexadecanoyl-[acp]. Tetradecanoyl-[acp] + Malonyl-[acyl-carrier protein] <=> 3-Oxohexadecanoyl-[acp] + CO2 + Acyl-carrier protein (R04968, EC 2.3.1.41). Catalysed by 3-oxoacyl-[acyl-carrier-protein] synthase I: fabB.
Step 26: 3-Oxohexadecanoyl-[acp] <=> (3R)-3-Hydroxypalmitoyl-[acyl-carrier protein]. (3R)-3-Hydroxypalmitoyl-[acyl-carrier protein] + NADP+ <=> 3-Oxohexadecanoyl-[acp] + NADPH + H+ (R04543, EC 1.1.1.100). Catalysed by 3-oxoacyl-[acyl-carrier protein] reductase: fabG.
Step 27: (3R)-3-Hydroxypalmitoyl-[acyl-carrier protein] <=> trans-Hexadec-2-enoyl-[acp]. (3R)-3-Hydroxypalmitoyl-[acyl-carrier protein] <=> trans-Hexadec-2-enoyl-[acp] + H2O (R04544, EC 4.2.1.59). Catalysed by 3-hydroxyacyl-[acyl-carrier protein] dehydratase / trans-2-decenoyl-[acyl-carrier protein] isomerase: fabA; 3-hydroxyacyl-[acyl-carrier-protein] dehydratase: fabZ.
Step 28: trans-Hexadec-2-enoyl-[acp] <=> Hexadecanoyl-[acp]. Reaction R04969 or R04970. No gene is listed for this step.

[Fatty acid biosynthesis, initiation (module M00082, complete in this genome)]
Step 1: Acetyl-CoA <=> Malonyl-CoA. ATP + Acetyl-CoA + HCO3- <=> ADP + Orthophosphate + Malonyl-CoA (R00742, EC 6.4.1.2). Catalysed by acetyl-CoA carboxylase, biotin carboxylase subunit: accC (M9394_03075); acetyl-CoA carboxylase carboxyl transferase subunit alpha: accA (M9394_03055); acetyl-CoA carboxylase carboxyl transferase subunit beta: accD (M9394_00830); acetyl-CoA carboxylase biotin carboxyl carrier protein: accB (M9394_03080).
Step 2: Malonyl-CoA => Malonyl-[acyl-carrier protein]. Malonyl-CoA + Acyl-carrier protein <=> CoA + Malonyl-[acyl-carrier protein] (R01626, EC 2.3.1.39). Catalysed by [acyl-carrier-protein] S-malonyltransferase: fabD (M9394_00355).
Step 3: From the substrate of step 1: Acetyl-CoA => Acetyl-[acyl-carrier protein]. Reaction R01624. No gene is listed for this step.
Step 4: Acetyl-[acyl-carrier protein] + Malonyl-[acyl-carrier protein] => Acetoacetyl-[acp]. Reaction R04355 (fabB), as in step 1 of module M00083.
* Alternative to steps 3-4: Acetyl-CoA + Malonyl-[acyl-carrier protein] => Acetoacetyl-[acp]. Acetyl-CoA + Malonyl-[acyl-carrier protein] <=> Acetoacetyl-[acp] + CoA + CO2 (R10707, EC 2.3.1.180). Catalysed by 3-oxoacyl-[acyl-carrier-protein] synthase III: M9394_00360.

[Further reactions]
* Acyl-[acyl-carrier protein] + Malonyl-[acyl-carrier protein] => 3-Oxoacyl-[acyl-carrier protein]. Acyl-[acyl-carrier protein] + Malonyl-[acyl-carrier protein] <=> 3-Oxoacyl-[acyl-carrier protein] + CO2 + Acyl-carrier protein (R02768, EC 2.3.1.41). Catalysed by 3-oxoacyl-[acyl-carrier-protein] synthase I: fabB.
* 3-Oxoacyl-[acyl-carrier protein] <=> (3R)-3-Hydroxyacyl-[acyl-carrier protein]. (3R)-3-Hydroxyacyl-[acyl-carrier protein] + NADP+ <=> 3-Oxoacyl-[acyl-carrier protein] + NADPH + H+ (R02767, EC 1.1.1.100). Catalysed by 3-oxoacyl-[acyl-carrier protein] reductase: fabG.
* (3R)-3-Hydroxyacyl-[acyl-carrier protein] <=> trans-2,3-Dehydroacyl-[acyl-carrier protein]. (3R)-3-Hydroxyacyl-[acyl-carrier protein] <=> trans-2,3-Dehydroacyl-[acyl-carrier protein] + H2O (R10208, EC 4.2.1.59). Catalysed by 3-hydroxyacyl-[acyl-carrier protein] dehydratase / trans-2-decenoyl-[acyl-carrier protein] isomerase: fabA; 3-hydroxyacyl-[acyl-carrier-protein] dehydratase: fabZ.
* Hexadecanoyl-[acp] + Malonyl-[acyl-carrier protein] => 3-Oxostearoyl-[acp]. Hexadecanoyl-[acp] + Malonyl-[acyl-carrier protein] <=> 3-Oxostearoyl-[acp] + Acyl-carrier protein + CO2 (R07762, EC 2.3.1.41). Catalysed by 3-oxoacyl-[acyl-carrier-protein] synthase I: fabB.
* 3-Oxostearoyl-[acp] <=> (3R)-3-Hydroxyoctadecanoyl-[acyl-carrier protein]. 3-Oxostearoyl-[acp] + NADPH + H+ <=> (3R)-3-Hydroxyoctadecanoyl-[acyl-carrier protein] + NADP+ (R07763, EC 1.1.1.100). Catalysed by 3-oxoacyl-[acyl-carrier protein] reductase: fabG.
* (3R)-3-Hydroxyoctadecanoyl-[acyl-carrier protein] <=> (2E)-Octadecenoyl-[acp]. (3R)-3-Hydroxyoctadecanoyl-[acyl-carrier protein] <=> (2E)-Octadecenoyl-[acp] + H2O (R07764, EC 2.3.1.-, 4.2.1.-). Catalysed by 3-hydroxyacyl-[acyl-carrier-protein] dehydratase: fabZ.
* trans-Dec-2-enoyl-[acp] <=> cis-Dec-3-enoyl-[acp] (R07639, EC 5.3.3.14). Catalysed by 3-hydroxyacyl-[acyl-carrier protein] dehydratase / trans-2-decenoyl-[acyl-carrier protein] isomerase: fabA.

[Modules complete in this genome]
* Fatty acid biosynthesis, initiation (M00082)
* Fatty acid biosynthesis, elongation (M00083)
